L-proline biosynthesis in Mycetocola miduiensis

Class: Amino-acid biosynthesis. Proteins placed by automatic annotation (unreviewed entries).

Sub-pathway: L-glutamate 5-semialdehyde from L-glutamate
Step 1 of 2: glutamate 5-kinase (EC 2.7.2.11). Genes: proB (SAMN05216219_1097, A0A1I4ZUZ6)
  L-glutamate + ATP = L-glutamyl 5-phosphate + ADP [RHEA:14877]
Step 2 of 2: glutamate-5-semialdehyde dehydrogenase (EC 1.2.1.41). Genes: proA (SAMN05216219_1098, A0A1I4ZV04)
  L-glutamate 5-semialdehyde + phosphate + NADP(+) = L-glutamyl 5-phosphate + NADPH + H(+) [RHEA:19541]

Sub-pathway: L-proline from L-glutamate 5-semialdehyde
Step 1 of 1: pyrroline-5-carboxylate reductase (EC 1.5.1.2). Genes: proC (SAMN05216219_0353, A0A1I4YME4)
  L-proline + NADP(+) = (S)-1-pyrroline-5-carboxylate + NADPH + 2 H(+) [RHEA:14109]
  L-proline + NAD(+) = (S)-1-pyrroline-5-carboxylate + NADH + 2 H(+) [RHEA:14105]

Not placed at a step:
Other members. Genes: SAMN05216219_0454 (A0A1I4YS92)
